A KEGG organism pathway
Organism: Cotesia typhae (Eukaryotes > Animals > Insects > Hymenoptera)
Genes are placed on KEGG's reference pathway by orthology. The organism may not use every step.
Only part of this genome's gene assignments is listed here.

[Reaction sequence 1]
1) 1-Phosphatidyl-D-myo-inositol => 1-Phosphatidyl-1D-myo-inositol 4-phosphate. ATP + 1-Phosphatidyl-D-myo-inositol <=> ADP + 1-Phosphatidyl-1D-myo-inositol 4-phosphate (R03361, EC 2.7.1.67). Catalysed by phosphatidylinositol 4-kinase A: Pi4kiiialpha (141535466); phosphatidylinositol 4-kinase type 2: Pi4kiialpha (141537372); phosphatidylinositol 4-kinase B: Fwd (141530439).
2) 1-Phosphatidyl-1D-myo-inositol 4-phosphate => 1-Phosphatidyl-D-myo-inositol 4,5-bisphosphate. ATP + 1-Phosphatidyl-1D-myo-inositol 4-phosphate <=> ADP + 1-Phosphatidyl-D-myo-inositol 4,5-bisphosphate (R03469, EC 2.7.1.68). Catalysed by 1-phosphatidylinositol-4-phosphate 5-kinase: Pip5k59b (141532123).
3) 1-Phosphatidyl-D-myo-inositol 4,5-bisphosphate => D-myo-Inositol 1,4,5-trisphosphate. 1-Phosphatidyl-D-myo-inositol 4,5-bisphosphate + H2O <=> D-myo-Inositol 1,4,5-trisphosphate + 1,2-Diacyl-sn-glycerol (R03435, EC 3.1.4.11). Catalysed by phosphatidylinositol phospholipase C, gamma-1: Sl (141536827); phosphatidylinositol phospholipase C, beta: 141527876, Plc21c (141529514), 141535837; phosphatidylinositol phospholipase C, epsilon: 141530559.
4) D-myo-Inositol 1,4,5-trisphosphate => 1D-myo-Inositol 1,3,4,5-tetrakisphosphate. ATP + D-myo-Inositol 1,4,5-trisphosphate <=> ADP + 1D-myo-Inositol 1,3,4,5-tetrakisphosphate (R03433, EC 2.7.1.127). Catalysed by 1D-myo-inositol-triphosphate 3-kinase: 141527571, Ip3k1 (141538551).

[Reaction sequence 2 (genes listed for only part of it)]
1) 1D-myo-Inositol 1,3,4,5-tetrakisphosphate => 1D-myo-Inositol 1,3,4-trisphosphate. 1D-myo-Inositol 1,3,4,5-tetrakisphosphate + H2O <=> 1D-myo-Inositol 1,3,4-trisphosphate + Orthophosphate (R03430, EC 3.1.3.56). Catalysed by inositol polyphosphate 5-phosphatase INPP5A: 5ptasei (141537803); inositol polyphosphate 5-phosphatase INPP5J/K: 141531641.
2) 1D-myo-Inositol 1,3,4-trisphosphate => D-myo-Inositol 3,4-bisphosphate. 1D-myo-Inositol 1,3,4-trisphosphate + H2O <=> D-myo-Inositol 3,4-bisphosphate + Orthophosphate (R03427, EC 3.1.3.57). Catalysed by inositol polyphosphate 1-phosphatase: Ipp (141538558).
3) D-myo-Inositol 3,4-bisphosphate => 1D-myo-Inositol 3-phosphate. Reaction R04372.
4) 1D-myo-Inositol 3-phosphate => myo-Inositol. 1D-myo-Inositol 3-phosphate + H2O <=> myo-Inositol + Orthophosphate (R01187, EC 3.1.3.25). Catalysed by myo-inositol-1(or 4)-monophosphatase: 141535642, 141536660, 141536661, 141537964.

[Reaction sequence 3 (genes listed for only part of it)]
1) 1D-myo-Inositol 1,3,4-trisphosphate => 1D-myo-Inositol 1,3,4,6-tetrakisphosphate. ATP + 1D-myo-Inositol 1,3,4-trisphosphate <=> ADP + 1D-myo-Inositol 1,3,4,6-tetrakisphosphate (R03429, EC 2.7.1.159). Catalysed by inositol-1,3,4-trisphosphate 5/6-kinase / inositol-tetrakisphosphate 1-kinase: 141528568.
2) 1D-myo-Inositol 1,3,4,6-tetrakisphosphate => 1D-myo-Inositol 1,3,4,5,6-pentakisphosphate. ATP + 1D-myo-Inositol 1,3,4,6-tetrakisphosphate <=> ADP + 1D-myo-Inositol 1,3,4,5,6-pentakisphosphate (R03478, EC 2.7.1.140). Catalysed by inositol-polyphosphate multikinase: Ipk2 (141536552).
3) 1D-myo-Inositol 1,3,4,5,6-pentakisphosphate => Phytic acid. Reaction R05202.

[Further reactions]
- 1-Phosphatidyl-D-myo-inositol => Inositol 1-phosphate. 1-Phosphatidyl-D-myo-inositol + H2O <=> Inositol 1-phosphate + 1,2-Diacyl-sn-glycerol (R03332, EC 3.1.4.11). Catalysed by phosphatidylinositol phospholipase C, gamma-1: Sl; phosphatidylinositol phospholipase C, beta: 141527876, Plc21c, 141535837; phosphatidylinositol phospholipase C, epsilon: 141530559.
- Inositol 1-phosphate => myo-Inositol. Inositol 1-phosphate + H2O <=> myo-Inositol + Orthophosphate (R01185, EC 3.1.3.25). Catalysed by myo-inositol-1(or 4)-monophosphatase: 141535642, 141536660, 141536661, 141537964.
- 3-Oxopropanoate => Acetyl-CoA. 3-Oxopropanoate + CoA + NAD+ <=> Acetyl-CoA + CO2 + NADH + H+ (R00705, EC 1.2.1.18, 1.2.1.27). Catalysed by malonate-semialdehyde dehydrogenase (acetylating) / methylmalonate-semialdehyde dehydrogenase: 141535636.
- 3-Oxopropanoate => Acetyl-CoA. 3-Oxopropanoate + CoA + NADP+ <=> Acetyl-CoA + CO2 + NADPH + H+ (R00706, EC 1.2.1.18). Catalysed by malonate-semialdehyde dehydrogenase (acetylating) / methylmalonate-semialdehyde dehydrogenase: 141535636.
- Glycerone phosphate => D-Glyceraldehyde 3-phosphate. D-Glyceraldehyde 3-phosphate <=> Glycerone phosphate (R01015, EC 5.3.1.1). Catalysed by triosephosphate isomerase (TIM): Tpi (141526375).
- myo-Inositol => D-Glucuronate. myo-Inositol + Oxygen <=> D-Glucuronate + H2O (R01184, EC 1.13.99.1). Catalysed by inositol oxygenase: Miox (141526248).
- myo-Inositol => 1-Phosphatidyl-D-myo-inositol. CDP-diacylglycerol + myo-Inositol <=> CMP + 1-Phosphatidyl-D-myo-inositol (R01802, EC 2.7.8.11). Catalysed by CDP-diacylglycerol--inositol 3-phosphatidyltransferase: Pis (141537418).
- 1-Phosphatidyl-D-myo-inositol => 1-Phosphatidyl-1D-myo-inositol 3-phosphate. ATP + 1-Phosphatidyl-D-myo-inositol <=> ADP + 1-Phosphatidyl-1D-myo-inositol 3-phosphate (R03362, EC 2.7.1.137, 2.7.1.154). Catalysed by phosphatidylinositol 3-kinase: Pi3k59f (141527835); phosphatidylinositol-4-phosphate 3-kinase: Pi3k68d (141533324).
- 1-Phosphatidyl-1D-myo-inositol 3-phosphate => 1-Phosphatidyl-D-myo-inositol. 1-Phosphatidyl-1D-myo-inositol 3-phosphate + H2O <=> 1-Phosphatidyl-D-myo-inositol + Orthophosphate (R03363, EC 3.1.3.67). Catalysed by phosphatidylinositol-3,4,5-trisphosphate 3-phosphatase and dual-specificity protein phosphatase PTEN: Pten (141527768).
- Phosphatidylinositol-3,4,5-trisphosphate => 1-Phosphatidyl-D-myo-inositol 4,5-bisphosphate. Phosphatidylinositol-3,4,5-trisphosphate + H2O <=> 1-Phosphatidyl-D-myo-inositol 4,5-bisphosphate + Orthophosphate (R04513, EC 3.1.3.67). Catalysed by phosphatidylinositol-3,4,5-trisphosphate 3-phosphatase and dual-specificity protein phosphatase PTEN: Pten.
- 1-Phosphatidyl-D-myo-inositol 4,5-bisphosphate => 1-Phosphatidyl-1D-myo-inositol 4-phosphate. 1-Phosphatidyl-D-myo-inositol 4,5-bisphosphate + H2O <=> 1-Phosphatidyl-1D-myo-inositol 4-phosphate + Orthophosphate (R04404, EC 3.1.3.36). Catalysed by inositol polyphosphate 5-phosphatase INPP5B/F: Ocrl (141530749); inositol polyphosphate 5-phosphatase INPP5E: Inpp5e (141532283); synaptojanin: Synj (141529642).
- 1-Phosphatidyl-1D-myo-inositol 4-phosphate => 1-Phosphatidyl-1D-myo-inositol 3,4-bisphosphate. ATP + 1-Phosphatidyl-1D-myo-inositol 4-phosphate <=> ADP + 1-Phosphatidyl-1D-myo-inositol 3,4-bisphosphate (R05795, EC 2.7.1.154). Catalysed by phosphatidylinositol-4-phosphate 3-kinase: Pi3k68d.
- 1-Phosphatidyl-1D-myo-inositol 3-phosphate => 1-Phosphatidyl-1D-myo-inositol 3,5-bisphosphate. ATP + 1-Phosphatidyl-1D-myo-inositol 3-phosphate <=> ADP + 1-Phosphatidyl-1D-myo-inositol 3,5-bisphosphate (R05802, EC 2.7.1.150). Catalysed by 1-phosphatidylinositol-3-phosphate 5-kinase: Fab1 (141535785).
- 1-Phosphatidyl-1D-myo-inositol 3,5-bisphosphate => 1-Phosphatidyl-1D-myo-inositol 5-phosphate. 1-Phosphatidyl-1D-myo-inositol 3,5-bisphosphate + H2O <=> 1-Phosphatidyl-1D-myo-inositol 5-phosphate + Orthophosphate (R10928, EC 3.1.3.95). Catalysed by myotubularin-related protein 1/2: Mtm (141532426); myotubularin-related protein 3/4: 141534128; myotubularin-related protein 6/7/8: Mtmr6 (141533295); myotubularin-related protein 14: Edtp (141531891).
- 1-Phosphatidyl-1D-myo-inositol 5-phosphate => 1-Phosphatidyl-D-myo-inositol 4,5-bisphosphate. ATP + 1-Phosphatidyl-1D-myo-inositol 5-phosphate <=> ADP + 1-Phosphatidyl-D-myo-inositol 4,5-bisphosphate (R05803, EC 2.7.1.149). Catalysed by 1-phosphatidylinositol-5-phosphate 4-kinase: Pip4k (141532768).
- 1-Phosphatidyl-D-myo-inositol 4,5-bisphosphate => Phosphatidylinositol-3,4,5-trisphosphate. ATP + 1-Phosphatidyl-D-myo-inositol 4,5-bisphosphate <=> ADP + Phosphatidylinositol-3,4,5-trisphosphate (R04545, EC 2.7.1.153). Catalysed by phosphatidylinositol-4,5-bisphosphate 3-kinase catalytic subunit alpha/beta/delta: Pi3k92e (141529557).
- Phosphatidylinositol-3,4,5-trisphosphate => 1-Phosphatidyl-1D-myo-inositol 3,4-bisphosphate. Phosphatidylinositol-3,4,5-trisphosphate + H2O <=> 1-Phosphatidyl-1D-myo-inositol 3,4-bisphosphate + Orthophosphate (R09827, EC 3.1.3.36). Catalysed by inositol polyphosphate 5-phosphatase INPP5B/F: Ocrl; inositol polyphosphate 5-phosphatase INPP5E: Inpp5e; synaptojanin: Synj.
- 1-Phosphatidyl-1D-myo-inositol 3,5-bisphosphate => 1-Phosphatidyl-1D-myo-inositol 3-phosphate. 1-Phosphatidyl-1D-myo-inositol 3,5-bisphosphate + H2O <=> 1-Phosphatidyl-1D-myo-inositol 3-phosphate + Orthophosphate (R12124, EC 3.1.3.-). Catalysed by phosphatidylinositol 3,5-bisphosphate 5-phosphatase: Fig4 (141528282).
- 1-Phosphatidyl-1D-myo-inositol 4-phosphate => 1-Phosphatidyl-D-myo-inositol. 1-Phosphatidyl-1D-myo-inositol 4-phosphate + H2O <=> 1-Phosphatidyl-D-myo-inositol + Orthophosphate (R11680, EC 3.1.3.-). Catalysed by phosphatidylinositol 4-phosphatase: Sac1 (141537220); phosphatidylinositol 4-phosphatase: Sp3 (141537590).
- D-myo-Inositol 1,4,5-trisphosphate => 1D-myo-Inositol 1,4-bisphosphate. D-myo-Inositol 1,4,5-trisphosphate + H2O <=> 1D-myo-Inositol 1,4-bisphosphate + Orthophosphate (R03394, EC 3.1.3.56). Catalysed by inositol polyphosphate 5-phosphatase INPP5A: 5ptasei; inositol polyphosphate 5-phosphatase INPP5J/K: 141531641.
- 1D-myo-Inositol 1,4-bisphosphate => myo-Inositol 4-phosphate. 1D-myo-Inositol 1,4-bisphosphate + H2O <=> myo-Inositol 4-phosphate + Orthophosphate (R03393, EC 3.1.3.57). Catalysed by inositol polyphosphate 1-phosphatase: Ipp.
- myo-Inositol 4-phosphate => myo-Inositol. myo-Inositol 4-phosphate + H2O <=> myo-Inositol + Orthophosphate (R01186, EC 3.1.3.25). Catalysed by myo-inositol-1(or 4)-monophosphatase: 141535642, 141536660, 141536661, 141537964.
- D-myo-Inositol 1,4,5-trisphosphate => 1D-myo-Inositol 1,4,5,6-tetrakisphosphate. ATP + D-myo-Inositol 1,4,5-trisphosphate <=> ADP + 1D-myo-Inositol 1,4,5,6-tetrakisphosphate (R05800, EC 2.7.1.151). Catalysed by inositol-polyphosphate multikinase: Ipk2.
- 1D-myo-Inositol 1,4,5,6-tetrakisphosphate => 1D-myo-Inositol 1,3,4,5,6-pentakisphosphate. ATP + 1D-myo-Inositol 1,4,5,6-tetrakisphosphate <=> ADP + 1D-myo-Inositol 1,3,4,5,6-pentakisphosphate (R05801, EC 2.7.1.151). Catalysed by inositol-polyphosphate multikinase: Ipk2.
- 1D-myo-Inositol 1,3,4,5-tetrakisphosphate => D-myo-Inositol 1,4,5-trisphosphate. 1D-myo-Inositol 1,3,4,5-tetrakisphosphate + H2O <=> D-myo-Inositol 1,4,5-trisphosphate + Orthophosphate (R03434, EC 3.1.3.62). Catalysed by multiple inositol-polyphosphate phosphatase / 2,3-bisphosphoglycerate 3-phosphatase: 141525008, 141531816.
- 1D-myo-Inositol 1,3,4-trisphosphate => 1D-myo-Inositol 1,3,4,5-tetrakisphosphate. ATP + 1D-myo-Inositol 1,3,4-trisphosphate <=> ADP + 1D-myo-Inositol 1,3,4,5-tetrakisphosphate (R03428, EC 2.7.1.159). Catalysed by inositol-1,3,4-trisphosphate 5/6-kinase / inositol-tetrakisphosphate 1-kinase: 141528568.
- Phytic acid => 1-Diphosinositol pentakisphosphate. ATP + Phytic acid <=> ADP + 1-Diphosinositol pentakisphosphate (R05799, EC 2.7.4.24). Catalysed by inositol-hexakisphosphate/diphosphoinositol-pentakisphosphate 1-kinase: L(1)g0196 (141532913).
- 1-Diphosinositol pentakisphosphate => 1D-myo-Inositol 1,5-bis(diphosphate) 2,3,4,6-tetrakisphosphate. ATP + 1-Diphosinositol pentakisphosphate <=> ADP + 1D-myo-Inositol 1,5-bis(diphosphate) 2,3,4,6-tetrakisphosphate (R10548, EC 2.7.4.21). Catalysed by inositol-hexakisphosphate 5-kinase: 141524602.
- Phytic acid => 5-PP-InsP5. ATP + Phytic acid <=> ADP + 5-PP-InsP5 (R09087, EC 2.7.4.21). Catalysed by inositol-hexakisphosphate 5-kinase: 141524602.
- 5-PP-InsP5 => 1D-myo-Inositol 1,5-bis(diphosphate) 2,3,4,6-tetrakisphosphate. ATP + 5-PP-InsP5 <=> ADP + 1D-myo-Inositol 1,5-bis(diphosphate) 2,3,4,6-tetrakisphosphate (R08964, EC 2.7.4.24). Catalysed by inositol-hexakisphosphate/diphosphoinositol-pentakisphosphate 1-kinase: L(1)g0196.
- 1D-myo-Inositol 3,4,5,6-tetrakisphosphate <=> 1D-myo-Inositol 1,3,4,5,6-pentakisphosphate. ATP + 1D-myo-Inositol 3,4,5,6-tetrakisphosphate <=> ADP + 1D-myo-Inositol 1,3,4,5,6-pentakisphosphate (R03479, EC 2.7.1.134). Catalysed by inositol-1,3,4-trisphosphate 5/6-kinase / inositol-tetrakisphosphate 1-kinase: 141528568.
- D-Glucose 6-phosphate <=> 1D-myo-Inositol 3-phosphate (R07324, EC 5.5.1.4). Catalysed by myo-inositol-1-phosphate synthase: Inos (141538405).

Name of this pathway: Inositol phosphate metabolism - Cotesia typhae
KEGG pathway ctyp00562
Class: Metabolism > Carbohydrate metabolism

[Modules complete in this genome]
- Inositol phosphate metabolism, PI=> PIP2 => Ins(1,4,5)P3 => Ins(1,3,4,5)P4 (M00130)
